[NiFe] hydrogenase maturation in Ktedonosporobacter rubrisoli

Class: Protein modification. Proteins placed by automatic annotation (unreviewed entries).

Member. Genes: hypF (EPA93_43860, A0A4P6K3K1)
  C-terminal L-cysteinyl-[HypE protein] + carbamoyl phosphate + ATP + H2O = C-terminal S-carboxamide-L-cysteinyl-[HypE protein] + AMP + phosphate + diphosphate + H(+) [RHEA:55636]
